Regulon: LOC105156525 targets
Species: Sesamum indicum
Database: PlantRegMap
Product: NAC domain-containing protein 1
Method: promoter motif matches that lie in conserved elements or pass the FunTFBS conservation filter

Targets with a functional binding site (FunTFBS) (1):
LOC105166717

Targets with a motif in a conserved element (16):
LOC105155848, LOC105157692, LOC105159612, LOC105159692, LOC105160366, LOC105161169, LOC105166402, LOC105171243, LOC105171477, LOC105177281, LOC105177682, LOC105177724, petG, TRNAF-GAA, TRNAV-AAC, TRNAW-CCA
